DTDP-L-rhamnose biosynthesis in Acidovorax kalamii

Class: Carbohydrate biosynthesis. Proteins placed by automatic annotation (unreviewed entries).

Member: dTDP-4-dehydrorhamnose 3,5-epimerase (EC 5.1.3.13). Genes: rfbC (CBY09_09605, A0A235EMP6)
  dTDP-4-dehydro-6-deoxy-alpha-D-glucose = dTDP-4-dehydro-beta-L-rhamnose [RHEA:16969]
Member: dTDP-4-dehydrorhamnose reductase (EC 1.1.1.133). Genes: CBY09_09615 (A0A235EMP5)
  dTDP-beta-L-rhamnose + NADP(+) = dTDP-4-dehydro-beta-L-rhamnose + NADPH + H(+) [RHEA:21796]
